Organism: Thorsellia anophelis DSM 18579. Proteins placed by automatic annotation (unreviewed entries).

Sub-pathway: (R)-pantoate from 3-methyl-2-oxobutanoate
Step 1 of 2: 3-methyl-2-oxobutanoate hydroxymethyltransferase (EC 2.1.2.11). Genes: panB (SAMN02583745_01926, A0A1I0DC67)
  (6R)-5,10-methylene-5,6,7,8-tetrahydrofolate + 3-methyl-2-oxobutanoate + H2O = 2-dehydropantoate + (6S)-5,6,7,8-tetrahydrofolate [RHEA:11824]
Step 2 of 2: 2-dehydropantoate 2-reductase (EC 1.1.1.169). Genes: SAMN02583745_00542 (A0A1H9ZE21), SAMN02583745_00996 (A0A1I0ANJ4)
  (R)-pantoate + NADP(+) = 2-dehydropantoate + NADPH + H(+) [RHEA:16233]

Sub-pathway: beta-alanine from L-aspartate
Step 1 of 1: aspartate 1-decarboxylase (EC 4.1.1.11). Genes: panD (SAMN02583745_01924, A0A1I0DE64)
  L-aspartate + H(+) = beta-alanine + CO2 [RHEA:19497]

Sub-pathway: (R)-pantothenate from (R)-pantoate and beta-alanine
Step 1 of 1: pantoate--beta-alanine ligase (AMP-forming) (EC 6.3.2.1). Genes: panC (SAMN02583745_01925, A0A1I0DC51)
  (R)-pantoate + beta-alanine + ATP = (R)-pantothenate + AMP + diphosphate + H(+) [RHEA:10912]

Pathway: (R)-pantothenate biosynthesis (cofactor biosynthesis) in Thorsellia anophelis DSM 18579.
